L-serine biosynthesis in Desulfosarcina widdelii

Class: Amino-acid biosynthesis. Proteins placed by automatic annotation (unreviewed entries).

Sub-pathway: L-serine from 3-phospho-D-glycerate
Step 1 of 3: phosphoglycerate dehydrogenase (EC 1.1.1.95); 2-oxoglutarate reductase (EC 1.1.1.399). Genes: serA_1 (DSCW_10590, A0A5K7YV39), serA_2 (DSCW_24210, A0A5K7Z958)
  (2R)-3-phosphoglycerate + NAD(+) = 3-phosphooxypyruvate + NADH + H(+) [RHEA:12641]
  (R)-2-hydroxyglutarate + NAD(+) = 2-oxoglutarate + NADH + H(+) [RHEA:49612]
Step 2 of 3: phosphoserine transaminase (EC 2.6.1.52). Genes: serC (DSCW_25710, A0A5K7Z9L0)
  O-phospho-L-serine + 2-oxoglutarate = 3-phosphooxypyruvate + L-glutamate [RHEA:14329]
  4-(phosphooxy)-L-threonine + 2-oxoglutarate = (R)-3-hydroxy-2-oxo-4-phosphooxybutanoate + L-glutamate [RHEA:16573]
